Keratinization

Organism: Plasmodium falciparum
Source: Reactome R-PFA-6805567; GO: keratinization (GO:0031424)

Inferred computationally, by protein orthology, from the curated human pathway; names of forms and residue numbers follow that pathway's proteins.

References, PMID: 8689554, 18386043, 15797458, 16831889, 18461349

Parent pathway: Developmental Biology
Sub-pathways:
- Formation of the cornified envelope

Members (sub-pathways included) (1): PF3D7_1126600